Galactose metabolism in Geomicrobium halophilum

Class: Carbohydrate metabolism. Proteins placed by automatic annotation (unreviewed entries).

Member: galactokinase (EC 2.7.1.6). Genes: galK (HNR44_002930, A0A841PQ92)
  alpha-D-galactose + ATP = alpha-D-galactose 1-phosphate + ADP + H(+) [RHEA:13553]
Member: UDP-glucose--hexose-1-phosphate uridylyltransferase (EC 2.7.7.12). Genes: galT (HNR44_002928, A0A841Q2N6)
  alpha-D-galactose 1-phosphate + UDP-alpha-D-glucose = alpha-D-glucose 1-phosphate + UDP-alpha-D-galactose [RHEA:13989]
Member: UDP-glucose 4-epimerase (EC 5.1.3.2). Genes: HNR44_002929 (A0A841PQB8)
  UDP-alpha-D-glucose = UDP-alpha-D-galactose [RHEA:22168]
